violaxanthin, antheraxanthin and zeaxanthin interconversion

Organism: Marchantia polymorpha
Source: MpolymorphaCyc enzyme list, placed on PMN pathways by enzyme name (computationally predicted pathway/genome database)

Identifier: PWY-5945
Synonyms: xanthophyll cycle; VAZ cycle; violaxanthin, antheraxanthin and zeaxanthin cycle
Pathway class: C40 Carotenoid Biosynthesis; Metabolite Interconversion
Part of: superpathway of carotenoid biosynthesis in plants
Evidence in the reference record: computational, experimental
References: PMID 12237386

Summary (from the reference record of this pathway):
General information: Carotenoids with cyclic ends are integral constituents of plants, algae and cyanobacteria photosynthetic reaction centers. Animals, including humans, cannot synthesize carotenoids, although they are an essential source of retinoids and vitamin A. These isoprenoids pigments are lipid-soluble and are involved in a variety of functions including: protection against photooxidative stress through energy-dissipation of excess light absorbed by the antenna pigments; light-harvest for photosynthesis; the prominent lutein, as well as zeaxanthin, are involved in the reduction of cataract and macular degeneration; others are exploited as coloring agents in flowers and fruits to attract pollinators (and in industry as food colorant) and agents of seed dispersal; finally they are precursors for the plant growth hormone abscisic acid and vitamin A (for a succinct review of the applications of carotenoids, see [PMID 15012246]). Carotenoids are C40 isoprenoids which consist of eight isoprene units and can be divided in two major groups: carotene and xanthophylls. Carotenes are linear or cyclized hydrocarbons such as lycopene, α-carotene and β-carotene. Xanthophylls are oxygenated derivatives (epoxy, keto or hydroxyl groups) of carotenes; for example: lutein, zeaxanthin. The carotenoid composition varies from species to species; the concentration and composition of xanthophylls are affected by light intensity and the accumulation of specific carotenoids in fruit and flower chromoplasts is a highly, developmentally regulated process [PMID 12232210, 8485401]. Important carotenoids variations are observed during fruit ripening (for review, see [PMID 10205893]). Higher plant chloroplasts typically accumulate lutein, β-carotene, violaxanthin and neoxanthin in the thylakoid membrane-bound photosystems [PMID 1885603]. β-Carotene is generally found in the reaction center where it plays a critical photoprotective role by quenching triplet chlorophyll and singlet oxygen, and can undergo rapid degradation during photooxidation. Adjacent to the reaction centers, in the core complex proteins, β-carotene and lutein can be found [PMID 1885603, 8444169]. Finally, the surrounding antenna complexes contain xanthophylls (lutein, violaxanthin and neoxanthin) [PMID 1885603, 8444169]. In the chromoplasts of ripening fruits and flower petals, and in the chloroplasts of senescing leaves, the carotenoids are found in membranes or in oil bodies or other structures within the stroma. This pathway: The epoxidation reaction of the xanthophyll cycle consists of the conversion of zeaxanthin to antheraxanthin and violaxanthin and is carried out by the zeaxanthin epoxidase. The isolated cDNA for this enzyme from tobacco was used to identify potential epoxidases of other plants. It has been demonstrated that in Arabidopsis plants defective in osmotic stress-regulated gene induction the LOS6/ABA1 gene encodes a zeaxanthin epoxidase that functions in ABA biosynthesis [PMID 11779861].

Reaction steps:
1. H+ + antheraxanthin + L-ascorbate => zeaxanthin + dehydroascorbate + H2O (EC 1.10.99.3; RXN-7985)
   enzyme: violaxanthin de-epoxidase, encoded by Mapoly0111s0023
   follows step 2
2. zeaxanthin + 2 reduced ferredoxin [iron-sulfur] cluster + 2 H+ + dioxygen => antheraxanthin + 2 oxidized ferredoxin [iron-sulfur] cluster + H2O (EC 1.14.13.90; RXN-7978)
   enzyme: zeaxanthin epoxidase, encoded by Mapoly0001s0419, Mapoly0161s0030, Mapoly0028s0084, Mapoly0061s0077
3. H+ + violaxanthin + L-ascorbate => antheraxanthin + dehydroascorbate + H2O (EC 1.10.99.3; RXN-7984)
   enzyme: violaxanthin de-epoxidase, encoded by Mapoly0111s0023
   follows step 4
4. antheraxanthin + 2 reduced ferredoxin [iron-sulfur] cluster + 2 H+ + dioxygen => violaxanthin + 2 oxidized ferredoxin [iron-sulfur] cluster + H2O (EC 1.14.13.90; RXN-7979)
   enzyme: antheraxanthin epoxidase, encoded by Mapoly0001s0419, Mapoly0161s0030, Mapoly0028s0084, Mapoly0061s0077
   follows step 2

Genes (5): Mapoly0111s0023, Mapoly0001s0419, Mapoly0161s0030, Mapoly0028s0084, Mapoly0061s0077
